Spermine biosynthesis

Organism: Capsella rubella
Source: Plant Reactome R-CRU-1119317; GO: spermine biosynthetic process (GO:0006597)

Inferred computationally, by protein orthology, from the curated rice pathway; names of forms and residue numbers follow that pathway's proteins.

Part of: Amine and polyamine biosynthesis

Steps in order:

Reaction 1: Adenosylmethionine decarboxylase
Equation: AdoMet -> CO2 + dc-AdoMet
Takes place in: cytosol
Catalyst: Homologues of adenosinemethionine decarboxylase (LOC_Os04g42090), adenosylmethionine decarboxylase activity (EC 4.1.1.50)
Where:
  AdoMet = S-adenosyl-L-methionine zwitterion
  dc-AdoMet = S-adenosylmethioninaminium
  Homologues of adenosinemethionine decarboxylase (LOC_Os04g42090) = any of Carubv10015160m, Carubv10017502m, Carubv10001243m
Followed by: step 2
Leads on, in another pathway, to: Spermidine synthase (in Spermidine biosynthesis)

Reaction 2: Spermine synthase
Equation: dc-AdoMet + SPM -> 5'-methylthioadenosine + SPN
Takes place in: cytosol
Catalyst: Homologues of spermidine synthase (LOC_OS06G33710.1), spermine synthase activity (EC 2.5.1.22)
Where:
  SPM = spermidine(3+)
  5'-methylthioadenosine = 5'-S-methyl-5'-thioadenosine
  SPN = spermine(4+)
  Homologues of spermidine synthase (LOC_OS06G33710.1) = any of Carubv10009456m, Carubv10026659m, Carubv10020501m

Genes (6): Carubv10001243m, Carubv10009456m, Carubv10015160m, Carubv10017502m, Carubv10020501m, Carubv10026659m